Secondary metabolism > terpenoids > carotenoid biosynthesis > carotenes > zeta-carotene isomerase (Z-ISO)
Setaria italica, MapMan bin assignment (PLAZA 5.0)

Identifier: 9.1.6.1.3
Parent bin: Secondary metabolism > terpenoids > carotenoid biosynthesis > carotenes

Genes assigned to this bin (1):
- Seita.3G304800
